# Cell cycle organisation > organelle division > plastid division > peptidoglycan system > UDP-N-acetylmuramic acid pentapeptide formation > enzyme MurE

Organism: Oryza brachyantha
Source: MapMan bin assignment (PLAZA 5.0)

Genes assigned to this bin (1):
- LOC102701758 (UDP-N-acetylmuramoyl-L-alanyl-D-glutamate--2,6-diaminopimelate ligase MurE homolog, chloroplastic)

Identifier: 13.6.1.8.2.3
Parent bin: Cell cycle organisation > organelle division > plastid division > peptidoglycan system > UDP-N-acetylmuramic acid pentapeptide formation
